Organism: Elaeis guineensis
Source: MapMan bin assignment (PLAZA 5.0)

Genes assigned to this bin (3):
- p5.00_sc00014_p0064
- p5.00_sc00075_p0111
- p5.00_sc00002_p0006

MapMan bin: Protein homeostasis > ubiquitin-proteasome system > 26S proteasome > 19S regulatory particle > non-ATPase components > regulatory component RPN10
Identifier: 19.2.5.2.2.9
Parent bin: Protein homeostasis > ubiquitin-proteasome system > 26S proteasome > 19S regulatory particle > non-ATPase components
